MapMan bin: Photosynthesis > photophosphorylation > photosystem II > assembly > assembly factor (LPA2)
Species: Arabidopsis thaliana
Database: MapMan bin assignment (PLAZA 5.0)
Identifier: 1.1.1.3.2
Parent bin: Photosynthesis > photophosphorylation > photosystem II > assembly

Genes assigned to this bin (1):
- LPA2 (low psii accumulation2)
